Riboflavin biosynthesis in Pseudoduganella guangdongensis

Class: Cofactor biosynthesis. Proteins placed by automatic annotation (unreviewed entries).

Sub-pathway: 2-hydroxy-3-oxobutyl phosphate from D-ribulose 5-phosphate
Step 1 of 1: 3,4-dihydroxy-2-butanone-4-phosphate synthase (EC 4.1.99.12). Genes: ribB (GTP41_25950, A0A6N9HP74), ribB (GTP41_26625, A0A6N9HQC2)
  D-ribulose 5-phosphate = (2S)-2-hydroxy-3-oxobutyl phosphate + formate + H(+) [RHEA:18457]

Sub-pathway: 5-amino-6-(D-ribitylamino)uracil from GTP
Step 1 of 4: GTP cyclohydrolase II (EC 3.5.4.25). Genes: ribA (GTP41_12785, A0A6N9HI71)
  GTP + 4 H2O = 2,5-diamino-6-hydroxy-4-(5-phosphoribosylamino)-pyrimidine + formate + 2 phosphate + 3 H(+) [RHEA:23704]
Step 2 of 4: diaminohydroxyphosphoribosylaminopyrimidine deaminase (EC 3.5.4.26); 5-amino-6-(5-phosphoribosylamino)uracil reductase (EC 1.1.1.193). Genes: ribD (GTP41_25985, A0A6N9HPG1)
  2,5-diamino-6-hydroxy-4-(5-phosphoribosylamino)-pyrimidine + H2O + H(+) = 5-amino-6-(5-phospho-D-ribosylamino)uracil + NH4(+) [RHEA:21868]
  5-amino-6-(5-phospho-D-ribitylamino)uracil + NADP(+) = 5-amino-6-(5-phospho-D-ribosylamino)uracil + NADPH + H(+) [RHEA:17845]

Sub-pathway: riboflavin from 2-hydroxy-3-oxobutyl phosphate and 5-amino-6-(D-ribitylamino)uracil
Step 1 of 2: 6,7-dimethyl-8-ribityllumazine synthase (EC 2.5.1.78). Genes: ribH (GTP41_25945, A0A6N9HPT9)
  (2S)-2-hydroxy-3-oxobutyl phosphate + 5-amino-6-(D-ribitylamino)uracil = 6,7-dimethyl-8-(1-D-ribityl)lumazine + phosphate + 2 H2O + H(+) [RHEA:26152]
